Organism: Glycine max
Source: MapMan bin assignment (MapMan store resource 533)

Genes assigned to this bin (5):
glyma.01g104900 LOC100500094 LOC100500186 LOC100784140 RPS11

MapMan bin: Protein biosynthesis > ribosome biogenesis > small ribosomal subunit (SSU) > SSU proteome > component uS17
Identifier: 17.1.3.1.21
Parent bin: Protein biosynthesis > ribosome biogenesis > small ribosomal subunit (SSU) > SSU proteome
